Organism: Trichococcus pasteurii. Proteins placed by automatic annotation (unreviewed entries).

Sub-pathway: 5-phospho-alpha-D-ribose 1-diphosphate from D-ribose 5-phosphate (route I)
Step 1 of 1: ribose-phosphate diphosphokinase (EC 2.7.6.1). Genes: prs (TPAS_1036, A0A1W1IED4)
  D-ribose 5-phosphate + ATP = 5-phospho-alpha-D-ribose 1-diphosphate + AMP + H(+) [RHEA:15609]

Not placed at a step:
Member: phosphopentomutase (EC 5.4.2.7). Genes: deoB (TPAS_350, A0A1W1ICB8)
  alpha-D-ribose 1-phosphate = D-ribose 5-phosphate [RHEA:18793]
  2-deoxy-alpha-D-ribose 1-phosphate = 2-deoxy-D-ribose 5-phosphate [RHEA:27658]

Pathway: 5-phospho-alpha-D-ribose 1-diphosphate biosynthesis (metabolic intermediate biosynthesis) in Trichococcus pasteurii.
